TRNA-queuosine biosynthesis in Shewanella halifaxensis HAW-EB4

Class: tRNA modification. Proteins placed by automatic annotation (unreviewed entries).

Member: preQ1 synthase (EC 1.7.1.13). Genes: queF (Shal_2999, B0TPA1)
  7-aminomethyl-7-carbaguanine + 2 NADP(+) = 7-cyano-7-carbaguanine + 2 NADPH + 3 H(+) [RHEA:13409]
Member: epoxyqueuosine reductase (EC 1.17.99.6). Genes: queG (Shal_3275, B0TRR0)
  epoxyqueuosine(34) in tRNA + AH2 = queuosine(34) in tRNA + A + H2O [RHEA:32159]
